Organism: Paraphaeosphaeria sporulosa. Proteins placed by automatic annotation (unreviewed entries).

Member: phosphatidylethanolamine N-methyltransferase (EC 2.1.1.17). Genes: CC84DRAFT_451691 (A0A177CRY5)
  a 1,2-diacyl-sn-glycero-3-phosphoethanolamine + S-adenosyl-L-methionine = a 1,2-diacyl-sn-glycero-3-phospho-N-methylethanolamine + S-adenosyl-L-homocysteine + H(+) [RHEA:11164]
Member: phosphatidyl-N-methylethanolamine N-methyltransferase (EC 2.1.1.71). Genes: CC84DRAFT_1109306 (A0A177CYQ7)
  a 1,2-diacyl-sn-glycero-3-phospho-N-methylethanolamine + S-adenosyl-L-methionine = a 1,2-diacyl-sn-glycero-3-phospho-N,N-dimethylethanolamine + S-adenosyl-L-homocysteine + H(+) [RHEA:32735]
  a 1,2-diacyl-sn-glycero-3-phospho-N,N-dimethylethanolamine + S-adenosyl-L-methionine = a 1,2-diacyl-sn-glycero-3-phosphocholine + S-adenosyl-L-homocysteine + H(+) [RHEA:32739]

Pathway: phosphatidylcholine biosynthesis (phospholipid metabolism) in Paraphaeosphaeria sporulosa.
